# Terpenoid backbone biosynthesis - Mycolicibacterium mucogenicum
KEGG pathway mmuc00900
Organism: Mycolicibacterium mucogenicum (Prokaryotes > Bacteria > Actinomycetota > Mycolicibacterium)
Projected from a reference pathway through KEGG orthologs, so not all of it need apply to this organism.
Only part of this genome's gene assignments is listed here.
Class: Metabolism > Metabolism of terpenoids and polyketides

Reactions
- Acetyl-CoA <=> Acetoacetyl-CoA. 2 Acetyl-CoA <=> CoA + Acetoacetyl-CoA (R00238, EC 2.3.1.9). Catalysed by acetyl-CoA C-acetyltransferase: C1S78_001145, C1S78_003360, C1S78_003760, C1S78_004045, C1S78_004055, C1S78_004080, C1S78_004320, C1S78_005150, C1S78_006925, C1S78_015510, C1S78_018020, C1S78_019500, C1S78_025185, C1S78_025355, C1S78_025460.
- 4-(Cytidine 5'-diphospho)-2-C-methyl-D-erythritol => 2-Phospho-4-(cytidine 5'-diphospho)-2-C-methyl-D-erythritol. 4-(Cytidine 5'-diphospho)-2-C-methyl-D-erythritol + ATP <=> 2-Phospho-4-(cytidine 5'-diphospho)-2-C-methyl-D-erythritol + ADP (R05634, EC 2.7.1.148). Catalysed by 4-diphosphocytidyl-2-C-methyl-D-erythritol kinase: C1S78_004670.
- 2-C-Methyl-D-erythritol 2,4-cyclodiphosphate => 1-Hydroxy-2-methyl-2-butenyl 4-diphosphate. 2-C-Methyl-D-erythritol 2,4-cyclodiphosphate + 2 Reduced ferredoxin <=> 1-Hydroxy-2-methyl-2-butenyl 4-diphosphate + H2O + 2 Oxidized ferredoxin (R08689, EC 1.17.7.1). Catalysed by (E)-4-hydroxy-3-methylbut-2-enyl-diphosphate synthase: ispG (C1S78_011470).
- 2-C-Methyl-D-erythritol 2,4-cyclodiphosphate => 1-Hydroxy-2-methyl-2-butenyl 4-diphosphate. 1-Hydroxy-2-methyl-2-butenyl 4-diphosphate + H2O + Oxidized flavodoxin <=> 2-C-Methyl-D-erythritol 2,4-cyclodiphosphate + Reduced flavodoxin (R10859, EC 1.17.7.3). Catalysed by (E)-4-hydroxy-3-methylbut-2-enyl-diphosphate synthase: ispG.
- Geranyl diphosphate + Isopentenyl diphosphate => 2-cis,6-trans-Farnesyl diphosphate. Geranyl diphosphate + Isopentenyl diphosphate <=> 2-cis,6-trans-Farnesyl diphosphate + Diphosphate (R08528, EC 2.5.1.68). Catalysed by short-chain Z-isoprenyl diphosphate synthase: C1S78_005255.
